Propanoate degradation in Mycobacterium [tuberculosis] TKK-01-0051

Class: Organic acid metabolism. Proteins placed by automatic annotation (unreviewed entries).

Member: aconitate hydratase (EC 4.2.1.3); 2-methylisocitrate dehydratase (EC 4.2.1.99). Genes: K875_03824 (A0A051TW42), K875_02472 (A0A051U3X1)
  citrate = D-threo-isocitrate [RHEA:10336]
  (2S,3R)-3-hydroxybutane-1,2,3-tricarboxylate = 2-methyl-cis-aconitate + H2O [RHEA:17941]
Member: methylisocitrate lyase (EC 4.1.3.30). Genes: K875_05585 (A0A051TJY2)
  (2S,3R)-3-hydroxybutane-1,2,3-tricarboxylate = pyruvate + succinate [RHEA:16809]
Member: 2-methylisocitrate dehydratase (EC 4.2.1.99). Genes: leuC (K875_01902, A0A051U5Q9)
  (2S,3R)-3-hydroxybutane-1,2,3-tricarboxylate = 2-methyl-cis-aconitate + H2O [RHEA:17941]
